One subsystem of EMBL GEMs Sinorhizobium medicae WSM419, a genome-scale metabolic model of Sinorhizobium medicae WSM419: 3 reactions and 1 gene.
The model file names no subsystems; reactions are grouped by the subsystem or pathway that their identifiers have in BiGG, VMH, KEGG or MetaCyc, so a group may be only a fragment of its pathway.

reaction | equation | compartment | EC | gene rule | PMID
FMN reductase  NADPH dependent | FMN + H+ + Nicotinamide adenine dinucleotide phosphate - reduced => Nicotinamide adenine dinucleotide phosphate + Flavin mononucleotide reduced | cytosol | - | - | -
NADH dehydrogenase  Menaquinone 7  no proton | H+ + Nicotinamide adenine dinucleotide - reduced + Menaquinone 7 => Nicotinamide adenine dinucleotide + Menaquinol 7 | cytosol | - | YP_001327637.1 | -
Nitrate reductase | 2 H+ [cytosol] + Nitrate [cytosol] + Menaquinol 7 [cytosol] => H2O [cytosol] + Nitrite [cytosol] + 2 H+ [extracellular space] + Menaquinone 7 [cytosol] | several | - | - | -

Subsystem: Membrane bioenergetics